Organism: Pseudopuniceibacterium antarcticum HQ09, genome GCF_014899185.1 (Alphaproteobacteria); 10 of 14 orthologous groups of one pathway present.

- GlnS, Glutamyl-tRNA synthetase (COG0008; EC 6.1.1.17): F3W81_RS02900 (WP_193082175.1, 468 aa), F3W81_RS05165 (WP_193082579.1, 285 aa), F3W81_RS12480 (WP_193079482.1, 440 aa)
  tRNA(Glu) + L-glutamate + ATP = L-glutamyl-tRNA(Glu) + AMP + diphosphate
- HemB, Delta-aminolevulinic acid dehydratase (porphobilinogen synthase) (COG0113; EC 4.2.1.24): F3W81_RS04680 (WP_193082490.1, 333 aa)
  2 5-aminolevulinate = porphobilinogen + 2 H2O + H(+)
- HemC, Porphobilinogen deaminase (COG0181; EC 2.5.1.61): F3W81_RS17430 (WP_193080588.1, 315 aa)
  4 porphobilinogen + H2O = hydroxymethylbilane + 4 NH4(+)
- HemD, Uroporphyrinogen-III synthase (COG1587; EC 4.2.1.75): F3W81_RS14975 (WP_193079924.1, 242 aa)
  hydroxymethylbilane = uroporphyrinogen III + H2O
- HemE, Uroporphyrinogen-III decarboxylase (COG0407; EC 4.1.1.37): F3W81_RS17425 (WP_193080586.1, 343 aa)
  uroporphyrinogen III + 4 H(+) = coproporphyrinogen III + 4 CO2
- HemF, Coproporphyrinogen III oxidase, oxygen-dependent (COG0408; EC 1.3.3.3): F3W81_RS17415 (WP_193080583.1, 297 aa)
  coproporphyrinogen III + O2 + 2 H(+) = protoporphyrinogen IX + 2 CO2 + 2 H2O
- HemN, Coproporphyrinogen III oxidase, SAM-dependent (COG0635; EC 1.3.98.3): F3W81_RS15170 (WP_193079964.1, 385 aa), F3W81_RS17325 (WP_193080555.1, 451 aa)
  coproporphyrinogen III + 2 S-adenosyl-L-methionine = protoporphyrinogen IX + 2 5'-deoxyadenosine + 2 L-methionine + 2 CO2
- HemJ, Protoporphyrinogen oxidase HemJ (COG1981; EC 1.3.99.-): F3W81_RS15135 (WP_193079955.1, 148 aa)
- HemH, Protoheme ferro-lyase (ferrochelatase) (COG0276; EC 4.99.1.1): F3W81_RS15295 (WP_193079987.1, 348 aa)
- CysG2, Siroheme synthase (precorrin-2 oxidase/ferrochelatase domain) (COG1648; EC 1.3.1.76): F3W81_RS07000 (WP_193082900.1, 331 aa), F3W81_RS09605 (WP_193083362.1, 460 aa)
  precorrin-2 + NAD(+) = sirohydrochlorin + NADH + 2 H(+)
Not found in this genome: HemA (COG0373), HemL (COG0001), FldA (COG0716), HemY (COG1232)

Pathway or system: Heme biosynthesis.
